L-serine biosynthesis in Aspergillus arachidicola

Class: Amino-acid biosynthesis. Proteins placed by automatic annotation (unreviewed entries).

Sub-pathway: L-serine from 3-phospho-D-glycerate
Step 1 of 3: phosphoglycerate dehydrogenase (EC 1.1.1.95); 2-oxoglutarate reductase (EC 1.1.1.399). Genes: AARAC_007060 (A0A2G7FXT2)
  (2R)-3-phosphoglycerate + NAD(+) = 3-phosphooxypyruvate + NADH + H(+) [RHEA:12641]
  (R)-2-hydroxyglutarate + NAD(+) = 2-oxoglutarate + NADH + H(+) [RHEA:49612]
Step 2 of 3: phosphoserine transaminase (EC 2.6.1.52). Genes: AARAC_000123 (A0A2G7FR98)
  O-phospho-L-serine + 2-oxoglutarate = 3-phosphooxypyruvate + L-glutamate [RHEA:14329]
  4-(phosphooxy)-L-threonine + 2-oxoglutarate = (R)-3-hydroxy-2-oxo-4-phosphooxybutanoate + L-glutamate [RHEA:16573]

Not placed at a step:
Other members. Genes: AARAC_003522 (A0A2G7GAM0)
